# Ctnnb1 (part 1 of 2)
Organism: Mus musculus (translated from human by orthology)
Identifier: Q02248
Protein name: Catenin beta-1

Regulation collected from pathway and interaction resources:
Gsk3b (Glycogen synthase kinase-3 beta) inhibits (majority of sources) or activates Ctnnb1 [ACSN, BEL-Large-Corpus, CancerCellMap, Cui2007, HINT, HPRD, HPRD-phos, InnateDB, IntAct, KEGG, KEGG-MEDICUS, Kinexus, Lit-BM-17, Macrophage, NetPath, PhosphoPoint, PhosphoSite, REACH, RLIMS-P, SIGNOR, SPIKE, Sparser, TCRcuration, Wang, iPTMnet, phosphoELM; PMID 10671551, 11274345, 11967263, 12040186, 12615961, 14663202, 15020233, 15465828, 16039586, 16371461, 16611981, 16944320, 17052453, 17444818, 18455992, 19575820, 19797085, 20080742, 20537194, 7542250, 8524413, 8666229, 9832503, 11955436, 8638126, 9233789, 9501208, 10074433, 10330181, 16365045, 17318191, 18687691, 19061640, 19107203, 19303846, 21743491, 22699938, 24451375, 25897075, 27601169, 34352208, 11818547, 12000790, 12051714, 12114015, 11154277, 11533658, 18952601, 25241761, 10228155, 11251183, 11835406, 19576224, 23602568, 27902311, 11254732, 12957350, 16293724, 16520547, 17053159, 18070361, 18221734, 18644116, 19060929, 19223551, 19565571, 19622173, 19631635, 19667122, 19675674, 19711366, 20137080, 20140245, 20215423, 20302655, 20688898, 21035499, 21329734, 21562161, 21986938, 22074601, 22216350, 22415718, 22640743, 22662165, 22904301, 23056571, 23076981, 23151663, 23209942, 23243000, 23552738, 23721711, 23770025, 23778311, 23804296, 24015932, 24403311, 24501426, 24913829, 24931005, 24975844, 25136145, 25352148, 25360740, 25366337, 25482131, 25546293, 25639486, 25644994, 26014148, 26189775, 26373837, 26453498, 26606677, 26892600, 26905812, 26910375, 27068260, 27098453, 27158593, 27281614, 27462866, 27471566, 27507058, 27672271, 27683053, 27773936, 28183999, 28220106, 28337019, 28430641, 28515679, 28529629, 28549350, 28697793, 28790389, 28948000, 28977889, 29024409, 29183346, 29387014, 29455668, 29805709, 29968965, 30143633, 30271168, 30279527, 30404206, 30605343, 30968157, 32474680, 32575075, 32695004, 32814878, 33052244, 33490067, 33518533, 33918146, 34240584, 18387957, 12851486, 23109003, 23331499]
Cdh1 inhibits (majority of sources) or activates Ctnnb1 [BioGRID, CancerCellMap, DIP, HINT, HPRD, InnateDB, IntAct, KEGG, Lit-BM-17, MPPI, NetPath, REACH, SIGNOR, SPIKE, Sparser, Wang; PMID 11348595, 12060769, 15023525, 18593907, 10085258, 16983094, 22056988, 25344754, 7954478, 10652321, 11113628, 11245482, 11401320, 11801604, 12169098, 12640114, 12875984, 14706341, 15294866, 16184169, 16212417, 16574648, 16909210, 17087658, 17220478, 17524503, 18593713, 19016843, 22158051, 22850631, 25466890, 33961781, 34591612, 35271311, 9326449, 9405455, 11226248, 17057644, 7542250, 9512503, 16126725, 16219695, 16546130, 9700170, 17237808, 24424122, 10381631, 10772923, 11254878, 11712088, 11960376, 12061792, 12830000, 16125672, 17909039, 22375065, 22715382, 22752307, 23180380, 24798214, 25468996, 7876318, 8227214, 9233779, 9535896, 9819408, 21152425, 21855541, 27177845, 21255999, 17145710]
Csnk1a1 inhibits (majority of sources) or activates Ctnnb1 [HINT, HPRD, HPRD-phos, InnateDB, Kinexus, NCI-PID, NetPath, PhosphoPoint, PhosphoSite, REACH, RLIMS-P, SIGNOR, SPIKE, Sparser, Wang, iPTMnet, phosphoELM; PMID 17208333, 31462704, 34352208, 11955436, 12000790, 11818547, 12114015, 19244247, 10023673, 10488109, 14966280, 19623618, 19711366, 20419129, 20561505, 20699366, 22025562, 22682247, 23076981, 23531534, 23687614, 23690993, 23744610, 23778311, 24038789, 24594309, 24648413, 24904820, 25500543, 25546293, 26189775, 26604501, 26862734, 27488834, 27672271, 27768599, 28183999, 28337019, 28430641, 29495399, 29793495, 30038030, 30146162, 31147959, 31547062, 31656861, 32041324, 32111827, 32659938, 32695004, 32824859, 33361109, 33619734, 33839689, 9312064, 9482734]
Btrc (F-box/WD repeat-containing protein 1A) activates (majority of sources) or inhibits Ctnnb1 [BioGRID, Cui2007, HINT, HPRD, InnateDB, IntAct, LMPID, Lit-BM-17, NetPath, SIGNOR, SPIKE, SignaLink3, Wang; PMID 14516475, 23514615, 37137416, 10023660, 10074433, 10228155, 12820959, 15735746, 16376880, 17053147, 18354482, 18805092, 18851830, 19053519, 19956254, 20531388, 20851351, 24464578, 24561623, 24912152, 25873176, 27001857, 30242702, 30926793, 31868589, 32051583, 33482471, 34352208, 11818547, 12114015, 14706645, 16798748, 18650423, 19061640, 19150432, 19966869, 21466614, 22017875, 22682247, 22730322, 22912335, 24451375, 24469040, 24501426, 25149538, 25515538, 25900982, 26091241, 26506240, 27316454, 28018973, 17145710, 23331499, 9461217, 9990852]
Src (Proto-oncogene tyrosine-protein kinase Src) activates (majority of sources) or inhibits Ctnnb1 [ACSN, HPRD, KEGG, Kinexus, NCI-PID, PhosphoPoint, PhosphoSite, REACH, RLIMS-P, SIGNOR, SPIKE, Sparser, Wang, iPTMnet, phosphoELM; PMID 10593980, 12123611, 15782139, 16492141, 9278444, 9592087, 11279024, 17087658, 20026641, 22056988, 11836526, 12408824, 12571228, 14517306, 16831887, 20840866, 21195420, 21823612, 21903109, 22200182, 22247700, 22264731, 22515442, 22605996, 23640056, 23824743, 24508027, 24816560, 25041845, 25164010, 25500543, 25850673, 26453937, 26556953, 26918136, 27177845, 27182643, 27203386, 27782880, 27824116, 28821617, 29125798, 29231998, 29658569, 30177619, 30338037, 31829231, 32231574, 32848211, 33503805]
Apc inhibits (majority of sources) or activates Ctnnb1 [BioGRID, CancerCellMap, Cui2007, HINT, HPRD, InnateDB, IntAct, Lit-BM-17, NetPath, REACH, SIGNOR, SPIKE, Wang; PMID 10545404, 11533658, 9065403, 11707392, 12628243, 15294866, 15327768, 15327769, 15525529, 16212417, 16510874, 17318191, 22056988, 22682247, 26496610, 33961781, 35271311, 36950384, 8259519, 8638126, 9707618, 11166179, 12000790, 7890674, 9482734, 25241761, 11251183, 11712088, 11972058, 15355978, 19576224, 21664290, 23840886, 27902311, 9286858, 8628279, 19631635, 26910375, 22083140, 16798748, 17145710, 19061640, 9065401]
Csnk1e inhibits (majority of sources) or activates Ctnnb1 [ACSN, HPRD, NCI-PID, NetworKIN, PhosphoPoint, PhosphoSite, RLIMS-P, SIGNOR, Wang, iPTMnet, phosphoELM; PMID 14704854, 14747478, 15265686, 16443747, 16547521, 16965538, 17127310, 17143292, 17430994, 17884187, 19020754, 19029934, 19072724, 19705439, 19718039, 20006983, 20093472, 20940130, 210606194, 21087212, 21602792, 21606194, 21640127, 21796133, 22007144, 22017973, 22433869, 7641885, 8655584, 11818547, 11955436, 12000790, 12114015, 17570479, 10023673, 10488109, 12176352, 12417018, 14966280, 9312064, 9482734]
Axin1 activates (majority of sources) or inhibits Ctnnb1 [BioGRID, CA1, CancerCellMap, Cui2007, HINT, HPRD, InnateDB, IntAct, KEGG, Lit-BM-17, Macrophage, NetPath, REACH, RLIMS-P, SPIKE, SignaLink3, Sparser, Wang; PMID 12421363, 10196136, 9482734, 9501208, 9601641, 10228155, 17208333, 17318191, 19166851, 21242974, 22682247, 22773187, 23892894, 24976009, 26496610, 9734785, 10488109, 12000790, 12805222, 16199882, 16890161, 18593713, 18632848, 19131971, 20128690, 20531388, 22509369, 23959799, 27902311, 9554852, 19244247, 27768599, 11940574, 18988627, 21071413, 23331499]
Chuk acts on Ctnnb1 [ACSN, BioGRID, HINT, HPRD, InnateDB, PhosphoPoint, PhosphoSite, iPTMnet, phosphoELM; PMID 11955436, 11967263, 12051714, 12799363, 7542250, 8666229, 12589056, 11527961, 11751573, 11834740, 12000790, 14500351, 15829978, 16199882, 17018282, 17996206, 19244247, 19565571, 20300119, 20419129, 20501806, 22511927, 23727580, 25546293, 25639486, 25660024, 27484798, 28615517, 32041324, 32046730, 32075752, 33651074, 33832512, 34117362, 34290402, 9312064]
Egfr (Epidermal growth factor receptor) activates (majority of sources) or inhibits Ctnnb1 [ACSN, BEL-Large-Corpus, HPRD, KEGG, PhosphoPoint, PhosphoSite, REACH, SIGNOR, Sparser, Wang, iPTMnet, phosphoELM; PMID 12040186, 14585353, 17496910, 19568798, 22558232, 9233779, 12740122, 14517306, 15371335, 16952352, 17052462, 17318191, 19104148, 21423209, 24240237, 25500543, 27401557, 30747223, 34227224, 16099633, 20858269, 21532887, 21903109, 22200182, 22247700, 22480520, 24816560, 25164010, 26509276, 28035485, 29125798, 32195176, 32346535, 33605517]
Wnt3a (Protein Wnt-3a) inhibits Ctnnb1 [ACSN, REACH, Wang; PMID 14704854, 14747478, 15265686, 16443747, 16547521, 16965538, 17127310, 17143292, 17430994, 17884187, 19020754, 19029934, 19072724, 19705439, 19718039, 20006983, 20093472, 20940130, 210606194, 21087212, 21602792, 21606194, 21640127, 21796133, 22007144, 22017973, 22433869, 7641885, 8655584, 21108734, 22369945, 22640743, 24535659, 30968157]
Wnt1 (Proto-oncogene Wnt-1) activates Ctnnb1 [ACSN, REACH, Wang; PMID 14704854, 14747478, 15208637, 15265686, 16443747, 16547521, 16554443, 16965538, 17127310, 17143292, 17430994, 17884187, 18936100, 19020754, 19029934, 19072724, 19705439, 19718039, 20006983, 20093472, 20940130, 210606194, 21087212, 21602792, 21606194, 21640127, 21796133, 22007144, 22017973, 22433869, 7641885, 8655584, 21108734]
Gna13 (Guanine nucleotide-binding protein subunit alpha-13) acts on Ctnnb1 [ACSN, HPRD; PMID 14704854, 14747478, 15265686, 16443747, 16547521, 16965538, 17127310, 17143292, 17430994, 17884187, 19020754, 19029934, 19072724, 19705439, 19718039, 20006983, 20093472, 20940130, 210606194, 21087212, 21602792, 21606194, 21640127, 21796133, 22007144, 22017973, 22433869, 7641885, 8655584, 11136230]
Lrp6 inhibits Ctnnb1 [ACSN, REACH, Wang; PMID 14704854, 14747478, 15265686, 16443747, 16547521, 16965538, 17127310, 17143292, 17430994, 17884187, 19020754, 19029934, 19072724, 19705439, 19718039, 20006983, 20093472, 20940130, 210606194, 21087212, 21602792, 21606194, 21640127, 21796133, 22007144, 22017973, 22433869, 7641885, 8655584, 25088803]
Fzd1 (Frizzled-1) inhibits Ctnnb1 [ACSN, Wang; PMID 14704854, 14747478, 15265686, 16443747, 16547521, 16965538, 17127310, 17143292, 17430994, 17884187, 19020754, 19029934, 19072724, 19705439, 19718039, 20006983, 20093472, 20940130, 210606194, 21087212, 21602792, 21606194, 21640127, 21796133, 22007144, 22017973, 22433869, 7641885, 8655584]
Fzd5 (Frizzled-5) inhibits Ctnnb1 [ACSN, Wang; PMID 14704854, 14747478, 15265686, 16443747, 16547521, 16965538, 17127310, 17143292, 17430994, 17884187, 19020754, 19029934, 19072724, 19705439, 19718039, 20006983, 20093472, 20940130, 210606194, 21087212, 21602792, 21606194, 21640127, 21796133, 22007144, 22017973, 22433869, 7641885, 8655584]
Wnt2 (Protein Wnt-2) activates Ctnnb1 [ACSN, Wang; PMID 14704854, 14747478, 15265686, 16443747, 16547521, 16965538, 17127310, 17143292, 17430994, 17884187, 19020754, 19029934, 19072724, 19705439, 19718039, 20006983, 20093472, 20940130, 210606194, 21087212, 21602792, 21606194, 21640127, 21796133, 22007144, 22017973, 22433869, 7641885, 8655584]
Cdh2 (Cadherin-2) activates Ctnnb1 [ACSN, BioGRID, HINT, HPRD, IntAct, NetPath, REACH, SIGNOR, SPIKE, Wang; PMID 11882383, 12040186, 17680028, 18218901, 20028971, 20214616, 20398329, 21303971, 21506126, 22094462, 24614104, 17057644, 17098867, 17679699, 18948590, 21357690, 33961781, 35271311, 36950384, 12151522, 12604612, 8120095, 21855541, 23618343, 21255999]
Lef1 (Lymphoid enhancer-binding factor 1) inhibits Ctnnb1 [BioGRID, CancerCellMap, DIP, HINT, HPRD, InnateDB, IntAct, KEGG, Lit-BM-17, NetPath, SPIKE, Wang; PMID 11751639, 12748295, 15728254, 18296023, 37371581, 37566052, 12556497, 9065403, 17517646, 18077326, 10890911, 12077367, 15525529, 15684397, 15768032, 16510874, 16510875, 20123964, 21743491, 29540185, 8757136, 9419974, 11835406, 16204248, 17143293]
Akt1 (RAC-alpha serine/threonine-protein kinase) activates Ctnnb1 [ACSN, HINT, HPRD, InnateDB, PhosphoSite, REACH, SIGNOR, SignaLink3, Sparser, Wang, iPTMnet, phosphoELM; PMID 11882383, 12040186, 17374729, 17680028, 18218901, 20028971, 20214616, 20398329, 21303971, 21506126, 22094462, 15492215, 17287208, 20858269, 21402455, 25210120, 30918250, 32272583, 32860047, 33303690, 19623618, 23331499]
Ar (Androgen receptor) activates (majority of sources) or inhibits Ctnnb1 [BioGRID, CancerCellMap, DIP, HINT, HPRD, InnateDB, IntAct, Lit-BM-17, NetPath, SPIKE, SignaLink3, Wang; PMID 11916967, 21031436, 10987273, 22187462, 11792709, 12588987, 12799378, 12944908, 14593076, 15060161, 15256534, 16428447, 21741601, 21885566, 22865883, 10809237, 16713569, 18988627, 21071413, 23331499]
Pak1 activates Ctnnb1 [PhosphoSite, REACH, SIGNOR, SPIKE, Sparser, iPTMnet; PMID 21822311, 22369945, 23162742, 23543898, 25225063, 25472536, 25639486, 26547035, 26700621, 27713506, 27910850, 28007610, 28423670, 31557964, 33171657, 33582796, 33796531, 33914026]
Psen1 (Presenilin-1) inhibits (majority of sources) or activates Ctnnb1 [BioGRID, CA1, Cui2007, HINT, HPRD, InnateDB, KEGG, MPPI, REACH, SIGNOR, SPIKE, Sparser, Wang; PMID 10341227, 9738936, 9852041, 9223106, 10037471, 16306047, 17360711, 9632714, 10092585, 11168528, 11226248, 12070348, 16126725, 12297048, 18070361, 2195779, 11161700, 17145710]
Prkaca (cAMP-dependent protein kinase catalytic subunit alpha) activates Ctnnb1 [ACSN, HPRD, KEGG, PhosphoSite, SIGNOR, Wang, iPTMnet, phosphoELM; PMID 21303971, 21506126, 22094462, 17287208, 21822311, 22173096, 24117889, 26068882, 26884171, 33605402, 33815677, 34549281, 34656562, 34657130, 34799729, 16476742, 16199882]
Ctnnbip1 (Beta-catenin-interacting protein 1) inhibits Ctnnb1 [BioGRID, Cui2007, HINT, HPRD, IntAct, KEGG, Lit-BM-17, SIGNOR, SPIKE, Wang; PMID 10898789, 12408824, 12408825, 12417602, 15327768, 15893313, 17353931, 18287330, 21885566, 29540185, 33961781, 20211142, 17072306, 26912724, 17145710]
Rac2 activates (majority of sources) or inhibits Ctnnb1 [ACSN, BioGRID, REACH, Sparser, Wang; PMID 11152757, 12480336, 15377999, 16212495, 16940750, 19020303, 19751508, 22270359, 26370090, 19417647, 26403202, 26700621, 28626389, 29497040, 30650643]
Met inhibits Ctnnb1 [ACSN, HPRD, InnateDB, KEGG, PhosphoPoint, REACH, SPIKE, Sparser, Wang; PMID 12040186, 14585353, 17496910, 19568798, 22558232, 11929826, 16909210, 22340496, 23016862, 23083465, 24342833, 24511551, 32102932, 32758292]
Mapk8 acts on Ctnnb1 [HPRD, InnateDB, PhosphoSite, REACH, iPTMnet, phosphoELM; PMID 19667122, 12027456, 12077367, 17260019, 17306568, 18573912, 19061640, 21383695, 25297629, 27835580, 30413483, 9065402, 22369945]
Pak4 (Serine/threonine-protein kinase PAK 4) activates Ctnnb1 [HINT, HPRD, PhosphoSite, REACH, SIGNOR, Sparser, iPTMnet, phosphoELM; PMID 32585314, 22173096, 23543898, 25335797, 25560280, 26068882, 28007610, 29207896, 29330094, 29399291, 30755582, 30897078, 33914026]
Erbb2 (Receptor tyrosine-protein kinase erbB-2) inhibits (majority of sources) or activates Ctnnb1 [ACSN, HINT, HPRD, InnateDB, Lit-BM-17, PhosphoPoint, PhosphoSite, REACH, SIGNOR, Sparser, Wang, iPTMnet, phosphoELM; PMID 12040186, 14585353, 17496910, 19568798, 22558232, 11245482, 7702605, 7999105, 11950845, 23576562, 26509276]
Akt3 (RAC-gamma serine/threonine-protein kinase) activates Ctnnb1 [ACSN, KEGG; PMID 11882383, 12040186, 17680028, 18218901, 20028971, 20214616, 20398329, 21303971, 21506126, 22094462]
Csnk1d (Casein kinase I isoform delta) activates (majority of sources) or inhibits Ctnnb1 [CancerCellMap, HPRD, NCI-PID, PhosphoPoint, PhosphoSite, SIGNOR, SignaLink3, Wang, iPTMnet, phosphoELM; PMID 12000790, 11955436, 11818547, 12114015, 10023673, 10488109, 14966280, 9312064, 9482734, 23331499]
Fyn (Tyrosine-protein kinase Fyn) activates (majority of sources) or inhibits Ctnnb1 [CA1, Cui2007, HPRD, KEGG, Lit-BM-17, PhosphoNetworks, PhosphoPoint, PhosphoSite, REACH, SIGNOR, SPIKE, Sparser, Wang, dbPTM, iPTMnet, phosphoELM; PMID 12640114, 25241761, 19305742, 22264731, 22340496, 24511551, 25803041, 26509276, 33987980, 20026641]
Axin2 (Axin-2) activates or inhibits Ctnnb1 [HINT, HPRD, NetPath, REACH, SIGNOR, SignaLink3, Wang; PMID 10966653, 22056988, 9566905, 9554852, 26910375, 10911903, 11940574, 18988627, 23331499]
Bcl9 (B-cell CLL/lymphoma 9 protein) activates Ctnnb1 [Cui2007, HINT, HPRD, InnateDB, IntAct, Lit-BM-17, NetPath, SIGNOR, SPIKE, SignaLink3, Wang; PMID 11955446, 15294866, 17052462, 22353711, 24360964, 15371335, 15208637, 17145710, 23331499]
Cdh5 (Cadherin-5) activates Ctnnb1 [BioGRID, HINT, HPRD, IntAct, KEGG, SIGNOR, SPIKE, Wang; PMID 23243000, 17057644, 18287330, 18662404, 20123964, 33961781, 12413882, 39232006, 21255999]
Chka (Choline kinase alpha) inhibits Ctnnb1 [Cui2007, REACH, RLIMS-P, SIGNOR, Sparser, Wang; PMID 12000790, 12417018, 12507553, 12781368, 16942611, 22243225, 23483081, 24931005, 11818547]
Fer (Tyrosine-protein kinase Fer) inhibits (majority of sources) or activates Ctnnb1 [CA1, Cui2007, HPRD, KEGG, NCI-PID, PhosphoPoint, PhosphoSite, REACH, SIGNOR, SPIKE, Sparser, iPTMnet, phosphoELM; PMID 12640114, 14517306, 19047464, 19166962, 22264731, 22340496, 22605996, 24511551, 25803041]
Gli1 (Transcription activator GLI1) acts on Ctnnb1 [ACSN, NetPath; PMID 10559945, 11001584, 12138125, 16293631, 17115028, 17297467, 17312394, 20818436, 19329935]
Mapk9 (Mitogen-activated protein kinase 9) activates Ctnnb1 [InnateDB, NCI-PID, REACH, SIGNOR, SignaLink3, Sparser, Wang, iPTMnet; PMID 19667122, 18423204, 18604449, 22074626, 25639486, 30404206, 32299434, 19623618, 23331499]
Xpo1 (Exportin-1) acts on Ctnnb1 [ACSN, BioGRID; PMID 10611249, 10980707, 11313479, 11980723, 12529437, 12606575, 14664696, 18636226, 16378739]
Apc2 activates (majority of sources) or inhibits Ctnnb1 [BioGRID, HINT, HPRD, KEGG, Lit-BM-17, SIGNOR, SPIKE, SignaLink3, Wang; PMID 9823329, 10074433, 16510875, 10021369, 23840886, 10980707, 23331499, 8638126]
Gsk3a (Glycogen synthase kinase-3 alpha) inhibits Ctnnb1 [CA1, Cui2007, HINT, HPRD, PhosphoPoint, PhosphoSite, Wang, iPTMnet, phosphoELM; PMID 9482734, 9601641, 25897075, 26496610, 11818547, 12000790, 12051714, 12114015]
Cdh3 (Cadherin-3) activates Ctnnb1 [HINT, HPRD, SIGNOR; PMID 33961781, 36950384, 10381631, 11889072, 12800191, 8227214, 21255999]
Crebbp activates (majority of sources) or inhibits Ctnnb1 [BioGRID, CA1, Cui2007, HINT, HPRD, HPRD-phos, Lit-BM-17, SPIKE, Wang; PMID 16476742, 10769018, 21751375, 23273993, 11973335, 18347063, 17410209]
Fgfr1 (Fibroblast growth factor receptor 1) inhibits Ctnnb1 [ACSN, IntAct, Lit-BM-17, SPIKE; PMID 12040186, 14585353, 17496910, 19568798, 22558232, 11401320, 25241761]
Flt3 activates Ctnnb1 [ACSN, REACH, RLIMS-P, SIGNOR, Sparser, Wang, iPTMnet; PMID 12040186, 14585353, 17496910, 19568798, 22558232, 22126602, 17851558]
Iqgap1 (Ras GTPase-activating-like protein IQGAP1) inhibits Ctnnb1 [CA1, Cui2007, HINT, HPRD, InnateDB, KEGG, SPIKE, Wang; PMID 10473551, 9694656, 11734550, 12446675, 16622255, 22662192, 12377780]
Prkcz (Protein kinase C zeta type) inhibits Ctnnb1 [PhosphoSite, SIGNOR, iPTMnet; PMID 12239584, 16618120, 18356165, 27653698, 31933784, 32021251, 25660024]
Ptk2 (Focal adhesion kinase 1) acts on Ctnnb1 [REACH, SIGNOR, Sparser; PMID 22264731, 26274564, 27292568, 28057793, 28067792, 30134553, 31069844]
Yap1 (Transcriptional coactivator YAP1) activates Ctnnb1 [BioGRID, HINT, IntAct, SIGNOR; PMID 24837480, 21376238, 22234184, 23245941, 24976009, 36959122, 23607968]
A0A0R4J0A4 acts on Ctnnb1 [ACSN, HPRD, PhosphoPoint; PMID 12040186, 14585353, 17496910, 19568798, 22558232, 12920240]
Abl1 (Tyrosine-protein kinase ABL1) activates (majority of sources) or inhibits Ctnnb1 [BEL-Large-Corpus, HPRD, PhosphoSite, RLIMS-P, SPIKE, Sparser, iPTMnet, phosphoELM; PMID 17618275, 16099633, 20840866, 24465953, 20841568, 17318191]
Cdc73 (Parafibromin) activates Ctnnb1 [HINT, HPRD, IntAct, Lit-BM-17, SIGNOR, SPIKE, SignaLink3; PMID 16630820, 29774127, 21726809, 17145710, 18988627, 23331499]
Ep300 (Histone acetyltransferase p300) activates (majority of sources) or inhibits Ctnnb1 [ACSN, BioGRID, CancerCellMap, HINT, HPRD, InnateDB, SPIKE, Wang, iPTMnet; PMID 18987336, 15806138, 15060161, 11050151, 12408825, 17410209]
Fgfr2 acts on Ctnnb1 [ACSN, PhosphoSite, REACH, Sparser, iPTMnet; PMID 12040186, 14585353, 17496910, 19568798, 22558232, 33605517]
Fgfr3 acts on Ctnnb1 [ACSN, PhosphoSite, REACH, Sparser, iPTMnet; PMID 12040186, 14585353, 17496910, 19568798, 22558232, 33605517]
Kit (Mast/stem cell growth factor receptor Kit) activates Ctnnb1 [ACSN, SIGNOR; PMID 12040186, 14585353, 17496910, 19568798, 22558232, 17949810]
Cdh11 (Cadherin-11) activates Ctnnb1 [BioGRID, HINT, HPRD, SIGNOR; PMID 10029089, 26224160, 25466890, 36950384, 21255999]
Ctnna3 (Catenin alpha-3) activates Ctnnb1 [BioGRID, HPRD, IntAct, Lit-BM-17, SIGNOR, Wang; PMID 11590244, 23136403, 25241761, 23718855, 21598020]
Dvl1 (Segment polarity protein dishevelled homolog DVL-1) activates (majority of sources) or inhibits Ctnnb1 [HPRD, Lit-BM-17, SIGNOR, SignaLink3, Wang; PMID 10806215, 25241761, 15735151, 20006983, 23331499]
Epha2 (Ephrin type-A receptor 2) acts on Ctnnb1 [ACSN; PMID 12040186, 14585353, 17496910, 19568798, 22558232]
Fgf2 (Fibroblast growth factor 2) acts on Ctnnb1 [ACSN, REACH; PMID 12040186, 14585353, 17496910, 19568798, 22558232]
Igf1r inhibits Ctnnb1 [ACSN, KEGG, SPIKE, Wang; PMID 12040186, 14585353, 17496910, 19568798, 22558232]
Ptpru (Receptor-type tyrosine-protein phosphatase U) inhibits Ctnnb1 [BioGRID, DEPOD, HPRD, InnateDB, SIGNOR, SPIKE, Wang; PMID 12501215, 9054423, 16574648, 25337216, 19167335]
Tbl1x (F-box-like/WD repeat-containing protein TBL1X) activates (majority of sources) or inhibits Ctnnb1 [BioGRID, HPRD, KEGG, Lit-BM-17, SIGNOR, Wang; PMID 33054136, 11389839, 18193033, 25241761, 20181957]
Cby1 (Protein chibby homolog 1) activates (majority of sources) or inhibits Ctnnb1 [Cui2007, DIP, HINT, HPRD, SIGNOR, SPIKE, SignaLink3, Wang; PMID 18334222, 12712206, 16713569, 23331499]
Ccnd1 (G1/S-specific cyclin-D1) acts on Ctnnb1 [HINT, HPRD, InnateDB, NetPath, Sparser; PMID 11836555, 17146436, 17208333, 17344318]
Cdh10 (Cadherin-10) activates Ctnnb1 [HINT, SIGNOR, SPIKE; PMID 26496610, 36950384, 21255999, 10861224]
Cdk5 (Cyclin-dependent kinase 5) activates Ctnnb1 [HPRD, PhosphoPoint, PhosphoSite, REACH, RLIMS-P, SIGNOR, Sparser, dbPTM, iPTMnet; PMID 17009320, 25961922, 26740630, 26509276]
Chd8 (ATP-dependent chromatin remodeler CHD8) inhibits Ctnnb1 [HINT, HPRD, KEGG, SIGNOR, SPIKE, Wang; PMID 18378692, 22083958, 11744694, 15367660]
Csnk1g1 (Casein kinase I isoform gamma-1) acts on Ctnnb1 [PhosphoPoint, PhosphoSite; PMID 11818547, 11955436, 12000790, 12114015]
Csnk1g2 (Casein kinase I isoform gamma-2) acts on Ctnnb1 [HPRD, PhosphoPoint, PhosphoSite, phosphoELM; PMID 11818547, 11955436, 12000790, 12114015]
Csnk1g3 acts on Ctnnb1 [PhosphoPoint, PhosphoSite; PMID 11818547, 11955436, 12000790, 12114015]
Fbxw11 (F-box/WD repeat-containing protein 11) inhibits (majority of sources) or activates Ctnnb1 [HINT, IntAct, KEGG, SIGNOR, SignaLink3, Wang; PMID 22682247, 10074433, 9784611, 23331499]
Hif1a (Hypoxia-inducible factor 1-alpha) acts on Ctnnb1 [HINT, HPRD, InnateDB, REACH; PMID 17220880, 18593917, 24650032, 23178880]
Pkd1 (Polycystin-1) inhibits Ctnnb1 [HPRD, InnateDB, REACH, Sparser, Wang; PMID 11274246, 11113628, 22511927, 26764245]
Prkca inhibits Ctnnb1 [InnateDB, REACH, SIGNOR; PMID 21952047, 23071615, 25058461, 32294900]
Prkd1 (Serine/threonine-protein kinase D1) activates Ctnnb1 [HPRD, PhosphoSite, REACH, RLIMS-P, SIGNOR, Sparser, iPTMnet, phosphoELM; PMID 29108267, 19141652, 22511927, 26895471]
Ptk6 (Protein-tyrosine kinase 6) inhibits Ctnnb1 [HPRD, PhosphoSite, REACH, RLIMS-P, SIGNOR, Sparser, dbPTM, iPTMnet, phosphoELM; PMID 20026641, 22264731, 23398121, 12640114]
Ptprf (Receptor-type tyrosine-protein phosphatase F) activates Ctnnb1 [BioGRID, DEPOD, HINT, HPRD, InnateDB, KEGG, SPIKE, Wang; PMID 9245795, 10187801, 11245482, 12095414]
Amer1 (APC membrane recruitment protein 1) inhibits (majority of sources) or activates Ctnnb1 [HINT, IntAct, SIGNOR, Wang; PMID 17510365, 26496610, 21498506]
Aurka (Aurora kinase A) activates Ctnnb1 [HINT, SIGNOR, Sparser; PMID 19652203, 26496610, 25217103]
Cdh15 (Cadherin-15) activates Ctnnb1 [HINT, HPRD, SIGNOR; PMID 36950384, 9545347, 21255999]
Cdh7 (Cadherin-7) activates Ctnnb1 [HINT, HPRD, SIGNOR; PMID 10861224, 36950384, 21255999]
Cdh8 (Cadherin-8) activates Ctnnb1 [BioGRID, HINT, HPRD, SIGNOR; PMID 9521872, 33961781, 21255999]
Cdh9 activates Ctnnb1 [HINT, HPRD, SIGNOR; PMID 10861224, 36950384, 21255999]
Csnk2a2 (Casein kinase II subunit alpha') activates Ctnnb1 [HPRD, PhosphoPoint, PhosphoSite, SIGNOR, Wang, iPTMnet, phosphoELM; PMID 12432063, 12700239, 19141652]
Cul1 (Cullin-1) inhibits Ctnnb1 [CancerCellMap, InnateDB, SIGNOR, Wang; PMID 10023660, 10228155, 10713156]
Hdac6 (Protein deacetylase HDAC6) acts on Ctnnb1 [HINT, IntAct, REACH; PMID 18356165, 23084749, 32272583]
Jun (Transcription factor Jun) activates Ctnnb1 [HINT, InnateDB, SPIKE; PMID 16007074, 17146436, 18347071]
Mapk1 (Mitogen-activated protein kinase 1) acts on Ctnnb1 [ACSN, REACH; PMID 19906679, 21908588, 29415992]
Nek2 (Serine/threonine-protein kinase Nek2) activates (majority of sources) or inhibits Ctnnb1 [HINT, InnateDB, REACH, SIGNOR, SPIKE; PMID 18086858, 24501426, 30968157]
Pkm (Pyruvate kinase PKM) acts on Ctnnb1 [HINT, REACH, Sparser; PMID 22056988, 27485204, 33987181]
Prkaa2 (5'-AMP-activated protein kinase catalytic subunit alpha-2) acts on Ctnnb1 [ACSN, iPTMnet; PMID 21303971, 21506126, 22094462]
Prkacb (cAMP-dependent protein kinase catalytic subunit beta) activates Ctnnb1 [ACSN, Wang; PMID 21303971, 21506126, 22094462]
Pten (Phosphatidylinositol 3,4,5-trisphosphate 3-phosphatase and dual-specificity protein phosphatase PTEN) acts on Ctnnb1 [HINT, InnateDB, REACH; PMID 16219695, 20123964, 25759027]
Ptpn1 (Tyrosine-protein phosphatase non-receptor type 1) activates Ctnnb1 [DEPOD, HINT, HPRD, InnateDB, KEGG, SIGNOR, SPIKE, Wang; PMID 9786960, 12377785, 17087658]
Ptpn6 (Tyrosine-protein phosphatase non-receptor type 6) inhibits Ctnnb1 [HPRD, NCI-PID, SIGNOR; PMID 12571228, 15588985, 20840866]
Ptprj activates Ctnnb1 [HINT, HPRD, IntAct, SIGNOR, SPIKE; PMID 12370829, 19167335, 25386896]
Siah1a (E3 ubiquitin-protein ligase SIAH1A) inhibits Ctnnb1 [BioGRID, KEGG, SPIKE, Wang; PMID 28481365, 32671611, 11389840]
Smarca4 (SWI/SNF-related matrix-associated actin-dependent regulator of chromatin subfamily A member 4) activates Ctnnb1 [Cui2007, HINT, HPRD, Lit-BM-17, SPIKE, Wang; PMID 11532957, 19571879, 14964309]
Sox17 inhibits Ctnnb1 [HINT, HPRD, InnateDB, SIGNOR, Wang; PMID 15163629, 17875931, 10549281]
Usp9x acts on Ctnnb1 [BioGRID, HPRD, REACH; PMID 14742711, 10620020, 22968441]
Acp1 activates Ctnnb1 [DEPOD, HPRD, KEGG, SPIKE, Wang; PMID 12438242, 16287083]
Anapc1 (Anaphase-promoting complex subunit 1) inhibits Ctnnb1 [CA1, Cui2007, Wang; PMID 8638126, 9556553]
Cdh16 (Cadherin-16) activates Ctnnb1 [HPRD, SIGNOR; PMID 15023525, 21255999]
Cdh24 (Cadherin-24) activates Ctnnb1 [HPRD, InnateDB, SIGNOR; PMID 12734196, 21255999]
Cdh6 (Cadherin-6) activates Ctnnb1 [BioGRID, SIGNOR; PMID 10207020, 21255999]
Cdk2 (Cyclin-dependent kinase 2) acts on Ctnnb1 [BEL-Large-Corpus, InnateDB, REACH; PMID 14985333, 32294900]
Creb1 (Cyclic AMP-responsive element-binding protein 1) activates Ctnnb1 [SignaLink3; PMID 10775268, 23331499]
Csnk2a1 (Casein kinase II subunit alpha) activates Ctnnb1 [HPRD, HPRD-phos, KEGG, Kinexus, PhosphoPoint, PhosphoSite, RLIMS-P, SIGNOR, SPIKE, Wang, iPTMnet, phosphoELM; PMID 12432063, 12700239]
Dvl3 (Segment polarity protein dishevelled homolog DVL-3) inhibits Ctnnb1 [CancerCellMap, HPRD, MPPI, Wang; PMID 10644691, 10806215]
Foxm1 activates Ctnnb1 [IntAct, SIGNOR; PMID 22014570, 26912724]
Ikbkb acts on Ctnnb1 [HPRD, InnateDB, Lit-BM-17, PhosphoPoint; PMID 11527961, 25241761]
Jak3 activates Ctnnb1 [PhosphoSite, REACH, RLIMS-P, SIGNOR, Sparser; PMID 28821617, 33814980]